Ethanolamine degradation in Rhizorhabdus dicambivorans

Class: Amine and polyamine degradation. Proteins placed by automatic annotation (unreviewed entries).

Member: ethanolamine ammonia-lyase (EC 4.3.1.7). Genes: eutB (COO09_13735, A0A2A4FVW0), eutC (COO09_13730, A0A2A4FWP8)
  ethanolamine = acetaldehyde + NH4(+) [RHEA:15313]
